Organism: Spirodela polyrhiza
Source: PlantRegMap
Method: promoter scan with the factor's binding motif, no further support

Genes with the motif in their promoter (425):
Spipo10G0029900, Spipo5G0062900, Spipo16G0008500, Spipo21G0009500, Spipo21G0037900, Spipo12G0021900, Spipo17G0005000, Spipo20G0022700, Spipo5G0040600, Spipo0G0114500, Spipo14G0006700, Spipo29G0016200, Spipo1G0118300, Spipo8G0011800, Spipo21G0019900, Spipo14G0013600, Spipo15G0029100, Spipo2G0073100, Spipo1G0107700, Spipo5G0049100, Spipo5G0041600, Spipo4G0084100, Spipo16G0040700, Spipo11G0023400, Spipo29G0027100,
Spipo3G0071100, Spipo12G0014000, Spipo0G0123500, Spipo13G0036400, Spipo6G0059000, Spipo6G0005200, Spipo3G0012000, Spipo0G0120500, Spipo10G0013500, Spipo25G0018800, Spipo6G0005800, Spipo6G0012100, Spipo13G0029500, Spipo17G0002900, Spipo7G0065100, Spipo13G0035700, Spipo1G0121900, Spipo15G0010500, Spipo1G0119900, Spipo5G0041500, Spipo7G0034500, Spipo2G0024700, Spipo24G0016800, Spipo0G0107700, Spipo20G0005700,
Spipo1G0003700, Spipo0G0130800, Spipo13G0039300, Spipo12G0021100, Spipo2G0076100, Spipo20G0005500, Spipo26G0012900, Spipo14G0059400, Spipo7G0048600, Spipo17G0009700, Spipo22G0045000, Spipo25G0009300, Spipo3G0046600, Spipo32G0003400, Spipo12G0005000, Spipo7G0009900, Spipo1G0001300, Spipo24G0023500, Spipo20G0019700, Spipo2G0080500, Spipo1G0098500, Spipo17G0028200, Spipo24G0006100, Spipo2G0060600, Spipo3G0027400,
Spipo23G0016700, Spipo30G0011100, Spipo0G0151500, Spipo4G0105600, Spipo18G0027000, Spipo4G0076000, Spipo16G0007100, Spipo9G0028000, Spipo11G0008000, Spipo13G0026800, Spipo19G0005800, Spipo24G0025800, Spipo3G0106600, Spipo1G0117900, Spipo20G0021000, Spipo4G0032400, Spipo3G0054300, Spipo4G0019300, Spipo5G0051200, Spipo29G0027300, Spipo19G0027000, Spipo2G0003400, Spipo1G0094200, Spipo22G0044900, Spipo3G0074400,
Spipo10G0026100, Spipo3G0019200, Spipo14G0039400, Spipo8G0062200, Spipo18G0018200, Spipo23G0024600, Spipo5G0035600, Spipo27G0001200, Spipo6G0059400, Spipo18G0025900, Spipo0G0128700, Spipo23G0033000, Spipo4G0067400, Spipo13G0025300, Spipo16G0029600, Spipo15G0008700, Spipo2G0028300, Spipo0G0138800, Spipo5G0038500, Spipo4G0105200, Spipo23G0035700, Spipo16G0029000, Spipo4G0062200, Spipo1G0056800, Spipo18G0037200,
Spipo16G0011400, Spipo11G0005100, Spipo7G0065000, Spipo17G0034900, Spipo4G0017600, Spipo13G0025200, Spipo12G0013200, Spipo4G0047700, Spipo11G0036000, Spipo0G0160400, Spipo16G0041700, Spipo21G0006600, Spipo3G0069100, Spipo1G0013100, Spipo12G0032200, Spipo32G0004200, Spipo4G0098600, Spipo5G0067300, Spipo0G0168800, Spipo28G0009700, Spipo28G0006200, Spipo15G0040100, Spipo16G0018000, Spipo23G0031500, Spipo3G0009100,
Spipo3G0048900, Spipo29G0008500, Spipo23G0018800, Spipo10G0014700, Spipo0G0057800, Spipo4G0048200, Spipo0G0020300, Spipo2G0023700, Spipo15G0041500, Spipo0G0041800, Spipo18G0004300, Spipo12G0057500, Spipo19G0012000, Spipo12G0056900, Spipo8G0000600, Spipo14G0038400, Spipo1G0038700, Spipo1G0043200, Spipo20G0005600, Spipo22G0027200, Spipo2G0038400, Spipo0G0129100, Spipo5G0022500, Spipo12G0017000, Spipo3G0061500,
Spipo12G0033200, Spipo13G0023900, Spipo20G0015300, Spipo30G0009600, Spipo29G0016400, Spipo0G0034400, Spipo31G0005000, Spipo12G0046500, Spipo4G0064600, Spipo13G0046900, Spipo4G0039300, Spipo9G0060400, Spipo6G0001500, Spipo3G0078500, Spipo9G0068400, Spipo8G0047000, Spipo27G0017600, Spipo5G0034400, Spipo15G0006300, Spipo28G0018400, Spipo1G0084200, Spipo16G0024800, Spipo15G0025700, Spipo17G0002700, Spipo17G0018000,
Spipo21G0029500, Spipo26G0011400, Spipo1G0085600, Spipo14G0050900, Spipo16G0055300, Spipo27G0011600, Spipo16G0056800, Spipo19G0021300, Spipo28G0018500, Spipo11G0056200, Spipo3G0070600, Spipo18G0032000, Spipo14G0001700, Spipo0G0030500, Spipo2G0068900, Spipo5G0028200, Spipo0G0151600, Spipo3G0094900, Spipo11G0002900, Spipo10G0021200, Spipo20G0032300, Spipo2G0082000, Spipo13G0009700, Spipo13G0031900, Spipo16G0014600,
Spipo15G0010000, Spipo6G0022100, Spipo2G0111100, Spipo5G0004800, Spipo6G0056000, Spipo0G0149900, Spipo15G0015600, Spipo11G0035900, Spipo13G0053000, Spipo23G0005900, Spipo5G0057300, Spipo12G0055900, Spipo15G0033800, Spipo12G0020600, Spipo8G0001000, Spipo20G0009700, Spipo3G0055800, Spipo4G0036900, Spipo21G0010000, Spipo4G0006500, Spipo5G0039000, Spipo31G0010600, Spipo15G0002900, Spipo0G0016400, Spipo8G0024700,
Spipo23G0018700, Spipo20G0020100, Spipo22G0005100, Spipo2G0125200, Spipo2G0109800, Spipo12G0041100, Spipo2G0014400, Spipo23G0010700, Spipo16G0018900, Spipo22G0002500, Spipo2G0092200, Spipo0G0150800, Spipo16G0037900, Spipo25G0007100, Spipo1G0029600, Spipo24G0011900, Spipo4G0031800, Spipo10G0006500, Spipo3G0076000, Spipo18G0026900, Spipo27G0005800, Spipo1G0024600, Spipo6G0038800, Spipo2G0031400, Spipo3G0082500,
Spipo0G0026600, Spipo30G0015600, Spipo1G0059900, Spipo16G0015100, Spipo2G0028500, Spipo6G0050500, Spipo5G0073600, Spipo0G0046300, Spipo3G0013000, Spipo1G0000300, Spipo6G0008100, Spipo1G0031500, Spipo0G0183200, Spipo28G0011000, Spipo5G0073500, Spipo0G0046900, Spipo21G0032900, Spipo15G0014800, Spipo11G0028500, Spipo26G0023300, Spipo13G0044500, Spipo30G0010300, Spipo5G0073400, Spipo25G0003300, Spipo21G0006400,
Spipo22G0024000, Spipo11G0035500, Spipo4G0025000, Spipo22G0019200, Spipo13G0017600, Spipo4G0009300, Spipo16G0036900, Spipo22G0033100, Spipo29G0024200, Spipo24G0005200, Spipo1G0078600, Spipo10G0052900, Spipo5G0062700, Spipo22G0033700, Spipo27G0001500, Spipo3G0072300, Spipo18G0014000, Spipo13G0035400, Spipo11G0059300, Spipo2G0080400, Spipo16G0036800, Spipo7G0016100, Spipo30G0001700, Spipo21G0040000, Spipo29G0017300,
Spipo0G0147500, Spipo14G0001200, Spipo0G0064900, Spipo4G0100400, Spipo0G0096300, Spipo22G0019100, Spipo8G0023700, Spipo7G0009400, Spipo12G0006800, Spipo3G0041600, Spipo9G0044900, Spipo14G0001100, Spipo7G0028900, Spipo8G0002400, Spipo6G0066100, Spipo0G0125000, Spipo18G0033200, Spipo4G0103200, Spipo8G0022200, Spipo4G0110400, Spipo15G0014700, Spipo0G0187300, Spipo26G0023400, Spipo31G0004600, Spipo11G0038600,
Spipo0G0012100, Spipo26G0016200, Spipo4G0113800, Spipo12G0032800, Spipo13G0008600, Spipo4G0071500, Spipo5G0029400, Spipo10G0054300, Spipo2G0008800, Spipo29G0024300, Spipo0G0031100, Spipo7G0003900, Spipo8G0066800, Spipo10G0020900, Spipo4G0072700, Spipo0G0176300, Spipo9G0064700, Spipo2G0021800, Spipo11G0033900, Spipo1G0017300, Spipo25G0013800, Spipo13G0052500, Spipo7G0042000, Spipo2G0027000, Spipo3G0049800,
Spipo0G0161700, Spipo16G0013000, Spipo4G0058900, Spipo24G0025700, Spipo6G0021700, Spipo3G0071600, Spipo9G0066200, Spipo0G0061200, Spipo5G0035700, Spipo2G0037200, Spipo13G0029400, Spipo7G0009100, Spipo8G0049000, Spipo3G0005100, Spipo26G0028700, Spipo0G0029100, Spipo0G0186300, Spipo6G0042800, Spipo6G0072000, Spipo11G0051500, Spipo10G0051900, Spipo29G0013400, Spipo6G0036900, Spipo28G0010300, Spipo4G0061200,
Spipo3G0039400, Spipo9G0017800, Spipo7G0051200, Spipo14G0027500, Spipo13G0024900, Spipo23G0010400, Spipo22G0020200, Spipo3G0097000, Spipo0G0116300, Spipo4G0018700, Spipo4G0069300, Spipo0G0113000, Spipo15G0009000, Spipo14G0038600, Spipo18G0009700, Spipo6G0028200, Spipo13G0047200, Spipo0G0017700, Spipo4G0107200, Spipo4G0105700, Spipo22G0004800, Spipo1G0068400, Spipo3G0010100, Spipo14G0008400, Spipo3G0026700

Regulon: Spipo5G0062400 targets
